A KEGG organism pathway
Organism: Sphingobium wenxiniae (Prokaryotes > Bacteria > Alphaproteobacteria > Sphingobium)
Derived from the reference map by orthology, which does not show that the pathway is active here.

## Reactions
  D-Arginine => 5-Guanidino-2-oxopentanoate. D-Arginine + Acceptor + H2O <=> 5-Guanidino-2-oxopentanoate + Ammonia + Reduced acceptor (R11018, EC 1.4.99.6). Catalysed by D-arginine dehydrogenase: ATN00_09310.
  D-Ornithine <=> 5-Amino-2-oxopentanoic acid. D-Ornithine + 2-Oxo acid <=> 5-Amino-2-oxopentanoic acid + D-Amino acid (R02459, EC 2.6.1.21). Catalysed by D-alanine transaminase: ATN00_06110.
  D-Arginine <=> 5-Guanidino-2-oxopentanoate. D-Arginine + 2-Oxo acid <=> 5-Guanidino-2-oxopentanoate + D-Amino acid (R02924, EC 2.6.1.21). Catalysed by D-alanine transaminase: ATN00_06110.
  L-Alanine <=> D-Alanine (R00401, EC 5.1.1.1). Catalysed by alanine racemase: ATN00_13190.
  D-Alanine <=> Pyruvate. D-Alanine + 2-Oxoglutarate <=> Pyruvate + D-Glutamate (R01148, EC 2.6.1.21). Catalysed by D-alanine transaminase: ATN00_06110.
  D-Alanine => D-Alanyl-D-alanine. ATP + 2 D-Alanine <=> ADP + Orthophosphate + D-Alanyl-D-alanine (R01150, EC 6.3.2.4). Catalysed by D-alanine-D-alanine ligase: ATN00_09465.
  D-Alanine <=> Pyruvate. D-Amino acid + Pyruvate <=> 2-Oxo acid + D-Alanine (R01344, EC 2.6.1.21). Catalysed by D-alanine transaminase: ATN00_06110.
  L-Aspartate <=> D-Aspartate (R00491, EC 5.1.1.13). Catalysed by aspartate racemase: ATN00_09260.
  D-Glutamine => D-Glutamate. D-Glutamine + H2O <=> D-Glutamate + Ammonia (R01579, EC 3.5.1.2). Catalysed by phosphoribosylformylglycinamidine synthase subunit PurQ / glutaminase: ATN00_14420.
  D-Glutamate => UDP-N-acetylmuramoyl-L-alanyl-D-glutamate. ATP + UDP-N-acetylmuramoyl-L-alanine + D-Glutamate <=> ADP + Orthophosphate + UDP-N-acetylmuramoyl-L-alanyl-D-glutamate (R02783, EC 6.3.2.9). Catalysed by UDP-N-acetylmuramoylalanine--D-glutamate ligase: ATN00_09440.
  N-Acetyl-D-glutamate <=> N-Acetyl-L-glutamate (R13097, EC 5.1.1.25). Catalysed by L-Ala-D/L-Glu epimerase / N-acetyl-D-glutamate racemase: ATN00_00365.
  L-Glutamate <=> D-Glutamate (R00260, EC 5.1.1.3). Catalysed by glutamate racemase: ATN00_13090.
  D-Phenylalanine <=> Phenylpyruvate. D-Phenylalanine + 2-Oxoglutarate <=> Phenylpyruvate + D-Glutamate (R01582, EC 2.6.1.21). Catalysed by D-alanine transaminase: ATN00_06110.
  LL-2,6-Diaminoheptanedioate <=> meso-2,6-Diaminoheptanedioate (R02735, EC 5.1.1.7). Catalysed by diaminopimelate epimerase: ATN00_19280.
  meso-2,6-Diaminoheptanedioate => L-Lysine. meso-2,6-Diaminoheptanedioate <=> L-Lysine + CO2 (R00451, EC 4.1.1.20). Catalysed by diaminopimelate decarboxylase: ATN00_08025, ATN00_15935.
  D-Lysine => 6-Amino-2-oxohexanoate. D-Lysine + 2-Oxo acid <=> 6-Amino-2-oxohexanoate + D-Amino acid (R02851, EC 2.6.1.21). Catalysed by D-alanine transaminase: ATN00_06110.

The pathway described above: D-Amino acid metabolism - Sphingobium wenxiniae
KEGG pathway sbd00470
Class: Metabolism > Metabolism of other amino acids
